One subsystem of AGORA2 Bradyrhizobium yuanmingense BR3267, a genome-scale metabolic model of Bradyrhizobium yuanmingense BR3267, version 2.01: 9 reactions and 19 genes.

- Acetyl-CoA + Butanoyl-CoA ⇌ 3-Oxohexanoyl-CoA + CoA in the cytosol. acetyl-CoA C-acyltransferase (butanoyl-CoA) (r) (EC 2.3.1.16), encoded by (AOQ72_RS06065 or AOQ72_RS23025 or AOQ72_RS14245 or AOQ72_RS20120 or AOQ72_RS03640 or AOQ72_RS23110 or AOQ72_RS19305) or (AOQ72_RS20120 or AOQ72_RS29410 or AOQ72_RS06065 or AOQ72_RS30835 or AOQ72_RS19305 or AOQ72_RS23110 or AOQ72_RS32980 or AOQ72_RS03640).
- Acetyl-CoA + Hexanoyl-CoA (n-C6:0CoA) ⇌ 3-Oxooctanoyl-CoA + CoA in the cytosol. acetyl-CoA C-acyltransferase (hexanoyl-CoA) (r) (EC 2.3.1.16), encoded by AOQ72_RS06065 or AOQ72_RS14245 or AOQ72_RS23025 or AOQ72_RS20120 or AOQ72_RS23110 or AOQ72_RS19305 or AOQ72_RS03640.
- Acetyl-CoA + Octanoyl-CoA (n-C8:0CoA) ⇌ 3-Oxodecanoyl-CoA + CoA in the cytosol. acetyl-CoA C-acyltransferase (octanoyl-CoA) (r) (EC 2.3.1.16), encoded by AOQ72_RS20120 or AOQ72_RS23110 or AOQ72_RS19305 or AOQ72_RS03640 or AOQ72_RS06065 or AOQ72_RS14245 or AOQ72_RS23025.
- Acetyl-CoA + Decanoyl-CoA (n-C10:0CoA) ⇌ 3-Oxododecanoyl-CoA + CoA in the cytosol. acetyl-CoA C-acyltransferase (decanoyl-CoA) (r) (EC 2.3.1.16), encoded by AOQ72_RS03640 or AOQ72_RS19305 or AOQ72_RS23110 or AOQ72_RS20120 or AOQ72_RS14245 or AOQ72_RS23025 or AOQ72_RS06065.
- Acetyl-CoA + Dodecanoyl-CoA (n-C12:0CoA) ⇌ 3-Oxotetradecanoyl-CoA + CoA in the cytosol. acetyl-CoA C-acyltransferase (dodecanoyl-CoA) (r) (EC 2.3.1.16), encoded by AOQ72_RS23025 or AOQ72_RS14245 or AOQ72_RS06065 or AOQ72_RS03640 or AOQ72_RS19305 or AOQ72_RS23110 or AOQ72_RS20120.
- Acetyl-CoA + Tetradecanoyl-CoA (n-C14:0CoA) ⇌ 3-oxopalmitoyl-CoA(4-) + CoA in the cytosol. acetyl-CoA C-acyltransferase (tetradecanoyl-CoA) (r) (EC 2.3.1.16), encoded by AOQ72_RS14245 or AOQ72_RS23025 or AOQ72_RS06065 or AOQ72_RS19305 or AOQ72_RS23110 or AOQ72_RS03640 or AOQ72_RS20120.
- Acetyl-CoA + ATP + Bicarbonate → ADP + H+ + Malonyl-CoA + phosphate in the cytosol. Acetyl Coenzyme A Carboxylase (EC 6.4.1.2), encoded by (AOQ72_RS11055 or AOQ72_RS10715 or AOQ72_RS29695) or (AOQ72_RS23075 or AOQ72_RS10715 or AOQ72_RS11055 or AOQ72_RS29695).
- acyl carrier protein + Malonyl-CoA ⇌ CoA + Malonyl-[acyl-carrier protein] in the cytosol. Malonyl Coenzyme A-Acp Transacylase (EC 2.3.1.85), encoded by AOQ72_RS23695.
- acyl carrier protein + Acetyl-CoA ⇌ Acetyl-ACP + CoA in the cytosol. Acetyl Coenzyme A Acp Transacylase (EC 2.3.1.38), encoded by (AOQ72_RS22585 or AOQ72_RS04155 or AOQ72_RS23710) and AOQ72_RS29930.

Genes: AOQ72_RS06065, AOQ72_RS23025, AOQ72_RS14245, AOQ72_RS20120, AOQ72_RS03640, AOQ72_RS23110, AOQ72_RS19305, AOQ72_RS29410, AOQ72_RS30835, AOQ72_RS32980, AOQ72_RS11055, AOQ72_RS10715, AOQ72_RS29695, AOQ72_RS23075, AOQ72_RS22585, AOQ72_RS04155, AOQ72_RS23710, AOQ72_RS29930, AOQ72_RS23695

Subsystem: Fatty acid oxidation